# Amino acid metabolism > biosynthesis > shikimate family > shikimate pathway > 3-dehydroquinate dehydratase and shikimate dehydrogenase

Organism: Triticum turgidum
Source: MapMan bin assignment (PLAZA 5.0)

Genes assigned to this bin (3):
- TRITD3Av1G112220
- TRITD5Av1G053840
- TRITD3Bv1G109990

Identifier: 4.1.5.1.3
Parent bin: Amino acid metabolism > biosynthesis > shikimate family > shikimate pathway
